# Protein homeostasis > ubiquitin-proteasome system > ubiquitin-fold protein conjugation

Organism: Brassica rapa
Source: MapMan bin assignment (PLAZA 5.0)

Protein homeostasis > ubiquitin-proteasome system > ubiquitin-fold protein conjugation > ubiquitin conjugation (ubiquitylation) (504):
BraA01t00195Z, BraA01t00221Z, BraA01t00230Z, BraA01t00269Z, BraA01t00295Z, BraA01t00395Z, BraA01t00548Z, BraA01t00721Z, BraA01t00852Z, BraA01t00940Z, BraA01t00941Z, BraA01t01107Z, BraA01t01110Z, BraA01t01471Z, BraA01t01605Z, BraA01t01714Z, BraA01t01738Z, BraA01t01815Z, BraA01t01871Z, BraA01t01900Z, BraA01t02040Z, BraA01t02358Z, BraA01t02552Z, BraA01t02621Z, BraA01t02980Z,
BraA01t03226Z, BraA01t03298Z, BraA01t03557Z, BraA01t03567Z, BraA01t03608Z, BraA01t03649Z, BraA01t03650Z, BraA01t03657Z, BraA01t03772Z, BraA01t03790Z, BraA01t03818Z, BraA01t03819Z, BraA01t03821Z, BraA01t04094Z, BraA01t04157Z, BraA01t04282Z, BraA01t04384Z, BraA01t04476Z, BraA01t04574Z, BraA02t04673Z, BraA02t04733Z, BraA02t04747Z, BraA02t04748Z, BraA02t04881Z, BraA02t04967Z,
BraA02t05095Z, BraA02t05219Z, BraA02t05467Z, BraA02t05715Z, BraA02t05787Z, BraA02t05800Z, BraA02t05895Z, BraA02t05932Z, BraA02t05934Z, BraA02t06191Z, BraA02t06260Z, BraA02t06377Z, BraA02t06407Z, BraA02t06490Z, BraA02t06536Z, BraA02t06730Z, BraA02t06825Z, BraA02t06827Z, BraA02t06829Z, BraA02t06841Z, BraA02t07100Z, BraA02t07180Z, BraA02t07222Z, BraA02t07243Z, BraA02t07336Z,
BraA02t07351Z, BraA02t07402Z, BraA02t07673Z, BraA02t07915Z, BraA02t07956Z, BraA02t08195Z, BraA02t08232Z, BraA02t08331Z, BraA02t08563Z, BraA02t08644Z, BraA02t08837Z, BraA02t09161Z, BraA02t09171Z, BraA02t09175Z, BraA02t09186Z, BraA02t09228Z, BraA02t09298Z, BraA03t09418Z, BraA03t09477Z, BraA03t09576Z, BraA03t09794Z, BraA03t09808Z, BraA03t09833Z, BraA03t09834Z, BraA03t09852Z,
BraA03t09992Z, BraA03t10167Z, BraA03t10438Z, BraA03t10476Z, BraA03t10515Z, BraA03t10659Z, BraA03t10677Z, BraA03t10940Z, BraA03t10969Z, BraA03t11031Z, BraA03t11044Z, BraA03t11053Z, BraA03t11235Z, BraA03t11236Z, BraA03t11239Z, BraA03t11290Z, BraA03t11454Z, BraA03t11463Z, BraA03t11520Z, BraA03t11568Z, BraA03t11570Z, BraA03t11764Z, BraA03t11838Z, BraA03t11864Z, BraA03t12050Z,
BraA03t12131Z, BraA03t12170Z, BraA03t12413Z, BraA03t12486Z, BraA03t12502Z, BraA03t12576Z, BraA03t12593Z, BraA03t12640Z, BraA03t12699Z, BraA03t12700Z, BraA03t12755Z, BraA03t12892Z, BraA03t12943Z, BraA03t12987Z, BraA03t13019Z, BraA03t13024Z, BraA03t13062Z, BraA03t13139Z, BraA03t13236Z, BraA03t13241Z, BraA03t13303Z, BraA03t13672Z, BraA03t13989Z, BraA03t14174Z, BraA03t14287Z,
BraA03t14556Z, BraA03t14655Z, BraA03t14795Z, BraA03t14861Z, BraA03t14908Z, BraA03t15034Z, BraA03t15113Z, BraA03t15243Z, BraA03t15430Z, BraA03t15459Z, BraA03t15493Z, BraA03t15500Z, BraA04t15725Z, BraA04t15751Z, BraA04t15810Z, BraA04t15824Z, BraA04t16001Z, BraA04t16167Z, BraA04t16214Z, BraA04t16334Z, BraA04t16386Z, BraA04t16395Z, BraA04t16963Z, BraA04t16976Z, BraA04t17093Z,
BraA04t17165Z, BraA04t17174Z, BraA04t17388Z, BraA04t17431Z, BraA04t17602Z, BraA04t17758Z, BraA04t17759Z, BraA04t17822Z, BraA04t17941Z, BraA04t17959Z, BraA04t17960Z, BraA04t18115Z, BraA04t18128Z, BraA04t18190Z, BraA04t18238Z, BraA04t18241Z, BraA04t18318Z, BraA04t18670Z, BraA04t18671Z, BraA04t18819Z, BraA04t18862Z, BraA04t18884Z, BraA04t18891Z, BraA04t18898Z, BraA05t19023Z,
BraA05t19034Z, BraA05t19075Z, BraA05t19161Z, BraA05t19190Z, BraA05t19261Z, BraA05t19279Z, BraA05t19280Z, BraA05t19281Z, BraA05t19430Z, BraA05t19481Z, BraA05t19635Z, BraA05t19935Z, BraA05t19936Z, BraA05t19970Z, BraA05t19985Z, BraA05t20014Z, BraA05t20015Z, BraA05t20110Z, BraA05t20312Z, BraA05t20365Z, BraA05t20451Z, BraA05t20615Z, BraA05t20636Z, BraA05t20680Z, BraA05t20742Z,
BraA05t21078Z, BraA05t21318Z, BraA05t21382Z, BraA05t21728Z, BraA05t21803Z, BraA05t21806Z, BraA05t21862Z, BraA05t21907Z, BraA05t21926Z, BraA05t21927Z, BraA05t21934Z, BraA05t22082Z, BraA05t22111Z, BraA05t22258Z, BraA05t22324Z, BraA05t22417Z, BraA05t22457Z, BraA05t22549Z, BraA05t22716Z, BraA05t22717Z, BraA05t22813Z, BraA05t22814Z, BraA05t22890Z, BraA05t22905Z, BraA05t23012Z,
BraA05t23212Z, BraA06t23235Z, BraA06t23266Z, BraA06t23283Z, BraA06t23341Z, BraA06t23602Z, BraA06t23604Z, BraA06t23796Z, BraA06t23936Z, BraA06t24050Z, BraA06t24085Z, BraA06t24206Z, BraA06t24223Z, BraA06t24440Z, BraA06t24463Z, BraA06t24476Z, BraA06t24655Z, BraA06t24657Z, BraA06t24790Z, BraA06t25040Z, BraA06t25061Z, BraA06t25095Z, BraA06t25115Z, BraA06t25165Z, BraA06t25173Z,
BraA06t25191Z, BraA06t25213Z, BraA06t25225Z, BraA06t25651Z, BraA06t25664Z, BraA06t25866Z, BraA06t25880Z, BraA06t25913Z, BraA06t25941Z, BraA06t25982Z, BraA06t26011Z, BraA06t26081Z, BraA06t26299Z, BraA06t26327Z, BraA06t26352Z, BraA06t26490Z, BraA06t26675Z, BraA06t26917Z, BraA06t27222Z, BraA06t27235Z, BraA06t27280Z, BraA06t27326Z, BraA06t27447Z, BraA06t27655Z, BraA06t27683Z,
BraA07t27805Z, BraA07t27857Z, BraA07t27996Z, BraA07t28126Z, BraA07t28148Z, BraA07t28220Z, BraA07t28263Z, BraA07t28315Z, BraA07t28554Z, BraA07t28714Z, BraA07t28717Z, BraA07t28992Z, BraA07t28998Z, BraA07t29083Z, BraA07t29148Z, BraA07t29167Z, BraA07t29168Z, BraA07t29191Z, BraA07t29287Z, BraA07t29289Z, BraA07t29379Z, BraA07t29457Z, BraA07t29561Z, BraA07t29636Z, BraA07t29658Z,
BraA07t29661Z, BraA07t29686Z, BraA07t29722Z, BraA07t29766Z, BraA07t29842Z, BraA07t29922Z, BraA07t30036Z, BraA07t30037Z, BraA07t30141Z, BraA07t30193Z, BraA07t30215Z, BraA07t30254Z, BraA07t30362Z, BraA07t30386Z, BraA07t30396Z, BraA07t30486Z, BraA07t30583Z, BraA07t30608Z, BraA07t30667Z, BraA07t30974Z, BraA07t30976Z, BraA07t31066Z, BraA07t31075Z, BraA07t31129Z, BraA07t31152Z,
BraA07t31182Z, BraA07t31196Z, BraA07t31301Z, BraA07t31396Z, BraA07t31408Z, BraA07t31511Z, BraA07t31563Z, BraA07t31566Z, BraA07t31595Z, BraA07t31606Z, BraA07t31638Z, BraA07t31731Z, BraA07t31734Z, BraA07t31880Z, BraA07t31932Z, BraA07t31954Z, BraA08t32116Z, BraA08t32135Z, BraA08t32169Z, BraA08t32336Z, BraA08t32352Z, BraA08t32405Z, BraA08t32440Z, BraA08t32618Z, BraA08t32892Z,
BraA08t33109Z, BraA08t33206Z, BraA08t33708Z, BraA08t33763Z, BraA08t33948Z, BraA08t33968Z, BraA08t33976Z, BraA08t33991Z, BraA08t34003Z, BraA08t34076Z, BraA08t34138Z, BraA08t34159Z, BraA08t34179Z, BraA08t34273Z, BraA08t34369Z, BraA08t34467Z, BraA08t34551Z, BraA08t34604Z, BraA08t34607Z, BraA08t34694Z, BraA08t34728Z, BraA08t34759Z, BraA08t34857Z, BraA08t34861Z, BraA08t34925Z,
BraA08t34992Z, BraA08t35028Z, BraA08t35121Z, BraA08t35191Z, BraA08t35528Z, BraA08t35660Z, BraA09t35813Z, BraA09t35881Z, BraA09t35921Z, BraA09t35989Z, BraA09t36166Z, BraA09t36423Z, BraA09t36540Z, BraA09t36574Z, BraA09t36592Z, BraA09t36635Z, BraA09t36636Z, BraA09t36661Z, BraA09t36721Z, BraA09t36846Z, BraA09t37001Z, BraA09t37042Z, BraA09t37046Z, BraA09t37172Z, BraA09t37446Z,
BraA09t37623Z, BraA09t37627Z, BraA09t37752Z, BraA09t37849Z, BraA09t38001Z, BraA09t38250Z, BraA09t38314Z, BraA09t38525Z, BraA09t38726Z, BraA09t38814Z, BraA09t38917Z, BraA09t38930Z, BraA09t39214Z, BraA09t39340Z, BraA09t39384Z, BraA09t39394Z, BraA09t39582Z, BraA09t39643Z, BraA09t39658Z, BraA09t39708Z, BraA09t40013Z, BraA09t40026Z, BraA09t40207Z, BraA09t40227Z, BraA09t40235Z,
BraA09t40283Z, BraA09t40347Z, BraA09t40399Z, BraA09t40531Z, BraA09t40532Z, BraA09t40679Z, BraA09t40750Z, BraA09t40775Z, BraA09t40783Z, BraA09t40868Z, BraA09t40928Z, BraA09t40969Z, BraA09t41098Z, BraA09t41290Z, BraA09t41420Z, BraA09t41586Z, BraA09t41591Z, BraA09t41602Z, BraA09t41675Z, BraA09t41712Z, BraA09t42123Z, BraA10t42410Z, BraA10t42465Z, BraA10t42546Z, BraA10t42722Z,
BraA10t42725Z, BraA10t42953Z, BraA10t42961Z, BraA10t43062Z, BraA10t43142Z, BraA10t43418Z, BraA10t43465Z, BraA10t43595Z, BraA10t43733Z, BraA10t43755Z, BraA10t43817Z, BraA10t43820Z, BraA10t43822Z, BraA10t43854Z, BraA10t44123Z, BraA10t44475Z, BraA10t44745Z, BraA10t44772Z, BraA10t44773Z, BraA10t44951Z, BraA10t45033Z, BraA10t45097Z, BraA10t45136Z, BraA10t45151Z, BraA10t45296Z,
BraSC132t45516Z, BraSC296t45961Z, BraSC56t46399Z, BraSC79t46690Z

Protein homeostasis > ubiquitin-proteasome system > ubiquitin-fold protein conjugation > SUMO conjugation (sumoylation) (32):
BraA01t01559Z, BraA01t01761Z, BraA02t05729Z, BraA02t06046Z, BraA03t11092Z, BraA03t14765Z, BraA04t15786Z, BraA04t16012Z, BraA04t17109Z, BraA04t17257Z, BraA04t18032Z, BraA05t20223Z, BraA05t20224Z, BraA05t21498Z, BraA05t22251Z, BraA06t23787Z, BraA06t24550Z, BraA06t25231Z, BraA06t26811Z, BraA07t29773Z, BraA07t30022Z, BraA07t30839Z, BraA08t34023Z, BraA08t34984Z, BraA08t35403Z,
BraA09t36095Z, BraA09t40520Z, BraA09t41210Z, BraA09t41913Z, BraA10t43338Z, BraA10t43403Z, BraA10t43843Z

Protein homeostasis > ubiquitin-proteasome system > ubiquitin-fold protein conjugation > RUB/NEDD8 conjugation (neddylation) (17):
BraA01t00199Z BraA01t04109Z BraA02t05580Z BraA03t10258Z BraA03t12933Z BraA05t19945Z BraA05t20259Z BraA05t22474Z BraA07t28737Z BraA08t33061Z BraA08t34198Z BraA08t35428Z BraA08t35555Z BraA09t36843Z BraA09t42091Z BraA10t42644Z BraA10t44115Z

Protein homeostasis > ubiquitin-proteasome system > ubiquitin-fold protein conjugation > HUB conjugation (1):
BraA01t03406Z

Protein homeostasis > ubiquitin-proteasome system > ubiquitin-fold protein conjugation > MUB conjugation (27):
BraA01t01877Z BraA01t04333Z BraA01t04633Z BraA02t05996Z BraA02t06178Z BraA02t08499Z BraA03t10037Z BraA03t10673Z BraA03t10814Z BraA03t12442Z BraA03t12808Z BraA03t13732Z BraA03t14634Z BraA05t22415Z BraA06t27083Z BraA07t28224Z BraA07t29222Z BraA07t30389Z BraA07t31837Z BraA08t33986Z BraA08t34082Z BraA09t35959Z BraA09t37068Z BraA09t37133Z BraA09t39747Z
BraA10t43167Z BraA10t43438Z

Protein homeostasis > ubiquitin-proteasome system > ubiquitin-fold protein conjugation > UFM conjugation (7):
BraA02t07181Z, BraA06t25186Z, BraA07t28956Z, BraA07t30426Z, BraA08t34572Z, BraA09t42076Z, BraA10t42677Z

Protein homeostasis > ubiquitin-proteasome system > ubiquitin-fold protein conjugation > URM conjugation (2):
BraA04t18857Z, BraA03t11736Z

Protein homeostasis > ubiquitin-proteasome system > ubiquitin-fold protein conjugation > Cullin-based ubiquitylation complexes (198):
BraA04t18479Z, BraA09t41769Z, BraA07t27986Z, BraA06t27536Z, BraA07t30455Z, BraA02t09189Z, BraA09t39158Z, BraA01t00978Z, BraA08t35537Z, BraA09t36595Z, BraA09t36726Z, BraA08t33876Z, BraA04t16862Z, BraA09t39731Z, BraA03t15589Z, BraA03t12634Z, BraA09t39523Z, BraA07t29324Z, BraA07t29376Z, BraA04t17379Z, BraA02t05609Z, BraA01t00704Z, BraA05t19204Z, BraA10t44132Z, BraA03t12085Z,
BraA09t40771Z, BraA03t10352Z, BraA05t19149Z, BraA06t25940Z, BraA06t26042Z, BraA03t13294Z, BraA01t02456Z, BraA05t19168Z, BraA09t41375Z, BraA01t02804Z, BraA02t06733Z, BraA07t30192Z, BraA02t07559Z, BraA07t27830Z, BraA09t35711Z, BraA06t25966Z, BraA09t36697Z, BraA07t30505Z, BraA06t26641Z, BraA09t41824Z, BraA09t40789Z, BraA06t27477Z, BraA05t20206Z, BraA06t25221Z, BraA09t38018Z,
BraA04t16235Z, BraA03t15654Z, BraA09t42178Z, BraA01t04451Z, BraA09t36512Z, BraA02t07069Z, BraA04t17199Z, BraA02t08804Z, BraA05t22395Z, BraA03t12276Z, BraA08t34235Z, BraA01t03919Z, BraA04t15818Z, BraA06t25014Z, BraA02t06188Z, BraA06t23622Z, BraA07t30136Z, BraA09t37822Z, BraA07t29128Z, BraA07t30202Z, BraA10t42316Z, BraA07t31785Z, BraA03t12017Z, BraA10t45268Z, BraA07t29370Z,
BraA09t40201Z, BraA06t23991Z, BraA07t29407Z, BraA09t39782Z, BraA05t19983Z, BraA03t12038Z, BraA05t22897Z, BraA03t15465Z, BraA03t12137Z, BraA07t30201Z, BraA09t38116Z, BraA09t40787Z, BraA05t19142Z, BraA04t16229Z, BraA01t01226Z, BraA09t42187Z, BraA03t15587Z, BraA06t24144Z, BraA04t18280Z, BraA10t42747Z, BraA10t44730Z, BraA09t36190Z, BraA03t10054Z, BraA07t29949Z, BraA08t33683Z,
BraA06t24729Z, BraA10t42437Z, BraA08t34375Z, BraA07t30188Z, BraA08t33506Z, BraA10t42689Z, BraA06t24877Z, BraA08t34829Z, BraA07t29326Z, BraA03t09402Z, BraA09t38541Z, BraA01t03574Z, BraA03t15392Z, BraA08t33083Z, BraA08t32359Z, BraA06t26804Z, BraA04t16869Z, BraA06t24153Z, BraA04t17903Z, BraA07t28634Z, BraA03t10036Z, BraA10t42745Z, BraA08t34786Z, BraA04t16262Z, BraA07t29366Z,
BraA08t32464Z, BraA09t36584Z, BraA09t40664Z, BraA09t40649Z, BraA02t07204Z, BraA09t40216Z, BraA09t38265Z, BraA03t11774Z, BraA10t42737Z, BraA03t11760Z, BraA04t17902Z, BraA05t21074Z, BraA10t42712Z, BraA03t12364Z, BraA03t11498Z, BraA10t42440Z, BraA03t11497Z, BraA07t29394Z, BraA02t07998Z, BraA01t02936Z, BraA02t07872Z, BraA09t40665Z, BraA03t13358Z, BraA01t00327Z, BraA02t09207Z,
BraA03t11458Z, BraA09t36760Z, BraA06t24879Z, BraA05t20596Z, BraA07t31008Z, BraA04t18542Z, BraA09t40663Z, BraA03t12210Z, BraA02t05580Z, BraA09t35850Z, BraA03t11770Z, BraA05t19167Z, BraA01t00607Z, BraA03t12160Z, BraA09t38149Z, BraA05t19554Z, BraA07t31680Z, BraA05t22234Z, BraA01t02341Z, BraA03t12159Z, BraA02t07538Z, BraA07t29208Z, BraA08t32090Z, BraA07t29322Z, BraA06t23674Z,
BraA09t40374Z, BraA09t40666Z, BraA06t23230Z, BraA01t04562Z, BraA07t31855Z, BraA02t08325Z, BraA09t40392Z, BraA01t03153Z, BraA04t15917Z, BraA09t38375Z, BraA03t12632Z, BraA09t42182Z, BraA07t29710Z, BraA10t43607Z, BraA06t27474Z, BraA03t10244Z, BraA03t12138Z, BraA08t34695Z, BraA08t35518Z, BraA01t00133Z, BraA06t27242Z, BraA06t26224Z, BraA02t07996Z

Identifier: 19.2.2
Parent bin: Protein homeostasis > ubiquitin-proteasome system
Child terms with annotated genes: Protein homeostasis > ubiquitin-proteasome system > ubiquitin-fold protein conjugation > ubiquitin conjugation (ubiquitylation) (504); Protein homeostasis > ubiquitin-proteasome system > ubiquitin-fold protein conjugation > SUMO conjugation (sumoylation) (32); Protein homeostasis > ubiquitin-proteasome system > ubiquitin-fold protein conjugation > RUB/NEDD8 conjugation (neddylation) (17); Protein homeostasis > ubiquitin-proteasome system > ubiquitin-fold protein conjugation > HUB conjugation (1); Protein homeostasis > ubiquitin-proteasome system > ubiquitin-fold protein conjugation > MUB conjugation (27); Protein homeostasis > ubiquitin-proteasome system > ubiquitin-fold protein conjugation > UFM conjugation (7); Protein homeostasis > ubiquitin-proteasome system > ubiquitin-fold protein conjugation > URM conjugation (2); Protein homeostasis > ubiquitin-proteasome system > ubiquitin-fold protein conjugation > Cullin-based ubiquitylation complexes (198)
